RNA biosynthesis > RNA polymerase II-dependent transcription > transcription elongation > SPT4-SPT5 transcription elongation complex > component SPT5
Citrus clementina, MapMan bin assignment (PLAZA 5.0)

Identifier: 15.3.5.3.2
Parent bin: RNA biosynthesis > RNA polymerase II-dependent transcription > transcription elongation > SPT4-SPT5 transcription elongation complex

Genes assigned to this bin (1):
- LOC18043019 (putative transcription elongation factor SPT5 homolog 1)
